Organism: Geobacillus subterraneus. Proteins placed by automatic annotation (unreviewed entries).

Sub-pathway: N(2)-acetyl-L-ornithine from L-glutamate
Step 1 of 4: amino-acid N-acetyltransferase (EC 2.3.1.1); glutamate N-acetyltransferase (EC 2.3.1.35). Genes: argJ (GsuE55_19390, A0A679FTQ3)
  L-glutamate + acetyl-CoA = N-acetyl-L-glutamate + CoA + H(+) [RHEA:24292]
  N(2)-acetyl-L-ornithine + L-glutamate = N-acetyl-L-glutamate + L-ornithine [RHEA:15349]
Step 2 of 4: acetylglutamate kinase (EC 2.7.2.8). Genes: argB (GsuE55_19380, A0A679FR58)
  N-acetyl-L-glutamate + ATP = N-acetyl-L-glutamyl 5-phosphate + ADP [RHEA:14629]
Step 3 of 4: N-acetyl-gamma-glutamyl-phosphate reductase (EC 1.2.1.38). Genes: argC (GsuE55_19400, A0A679FS56)
  N-acetyl-L-glutamate 5-semialdehyde + phosphate + NADP(+) = N-acetyl-L-glutamyl 5-phosphate + NADPH + H(+) [RHEA:21588]
Step 4 of 4: acetylornithine transaminase (EC 2.6.1.11). Genes: argD (GsuE55_19370, A0A679FWF3)
  N(2)-acetyl-L-ornithine + 2-oxoglutarate = N-acetyl-L-glutamate 5-semialdehyde + L-glutamate [RHEA:18049]

Sub-pathway: carbamoyl phosphate from bicarbonate
Step 1 of 1: carbamoyl-phosphate synthase (glutamine-hydrolyzing) (EC 6.3.5.5). Genes: carA (GsuE55_19360, A0A679FMB0), pyrAA (GsuE55_15940, A0A679FYG5)
  hydrogencarbonate + L-glutamine + 2 ATP + H2O = carbamoyl phosphate + L-glutamate + 2 ADP + phosphate + 2 H(+) [RHEA:18633]
  L-glutamine + H2O = L-glutamate + NH4(+) [RHEA:15889]
Step 1 of 1: carbamoyl-phosphate synthase (glutamine-hydrolyzing) (EC 6.3.5.5); carbamoyl-phosphate synthase (ammonia) (EC 6.3.4.16). Genes: carB (GsuE55_19350, A0A679FKT8), pyrAB (GsuE55_15930, A0A679FLH2)
  hydrogencarbonate + L-glutamine + 2 ATP + H2O = carbamoyl phosphate + L-glutamate + 2 ADP + phosphate + 2 H(+) [RHEA:18633]
  hydrogencarbonate + NH4(+) + 2 ATP = carbamoyl phosphate + 2 ADP + phosphate + 2 H(+) [RHEA:18029]

Sub-pathway: L-arginine from L-ornithine and carbamoyl phosphate
Step 2 of 3: argininosuccinate synthase (EC 6.3.4.5). Genes: argG (GsuE55_01070, A0A679FR86)
  L-citrulline + L-aspartate + ATP = 2-(N(omega)-L-arginino)succinate + AMP + diphosphate + H(+) [RHEA:10932]
Step 3 of 3: argininosuccinate lyase (EC 4.3.2.1). Genes: argH (GsuE55_01080, A0A679FLA0)
  2-(N(omega)-L-arginino)succinate = fumarate + L-arginine [RHEA:24020]

Not placed at a step:
Other members. Genes: argR2 (GsuE55_04900, A0A679FN40)

Pathway: L-arginine biosynthesis (amino-acid biosynthesis) in Geobacillus subterraneus.
